Organism: Thermomonas brevis KACC 16975, genome GCF_014395425.1 (Gammaproteobacteria); 15 of 15 orthologous groups of one pathway present.

- AccA, Acetyl-CoA carboxylase alpha subunit (COG0825; EC 6.4.1.2): H9L17_RS13020 (WP_187569857.1, 320 aa)
- AccB, Biotin carboxyl carrier protein (COG0511): H9L17_RS06595 (WP_187571536.1, 158 aa)
- AccC, Biotin carboxylase (COG0439; EC 6.3.4.14): H9L17_RS06600 (WP_187571537.1, 455 aa)
- AccD, Acetyl-CoA carboxylase beta subunit (COG0777; EC 6.4.1.2): H9L17_RS03415 (WP_187570961.1, 296 aa)
- FabD, Malonyl CoA-acyl carrier protein transacylase (COG0331; EC 2.3.1.39): H9L17_RS04395 (WP_187571852.1, 294 aa)
- FabH, 3-oxoacyl-[acyl-carrier-protein] synthase III (COG0332; EC 2.3.1.41;EC 2.3.1.180): H9L17_RS04405 (WP_187571144.1, 329 aa), H9L17_RS09820 (WP_187569287.1, 338 aa)
- FabG, 3-oxoacyl-[acyl-carrier-protein] reductase (COG1028; EC 1.1.1.100): H9L17_RS00500 (WP_187570474.1, 447 aa), H9L17_RS01420 (WP_187570612.1, 274 aa), H9L17_RS01785 (WP_187570674.1, 261 aa), H9L17_RS02395 (WP_187570786.1, 246 aa), H9L17_RS04390 (WP_187571142.1, 247 aa), H9L17_RS09080 (WP_187569151.1, 259 aa), H9L17_RS09665 (WP_187569261.1, 291 aa), H9L17_RS09840 (WP_187569291.1, 245 aa), H9L17_RS10925 (WP_187569482.1, 273 aa), H9L17_RS12835 (WP_187569823.1, 247 aa), H9L17_RS13680 (WP_246455098.1, 324 aa), H9L17_RS14830 (WP_187570182.1, 256 aa), H9L17_RS15505 (WP_187570305.1, 253 aa)
- FabA, 3-hydroxymyristoyl/3-hydroxydecanoyl-[acyl carrier protein] dehydratase (COG0764; EC 4.2.1.59): H9L17_RS13045 (WP_187569862.1, 156 aa), H9L17_RS14540 (WP_187570132.1, 171 aa)
- FabI, Enoyl-[acyl-carrier-protein] reductase (COG0623; EC 1.3.1.9): H9L17_RS04615 (WP_187571178.1, 262 aa)
- FabB, 3-oxoacyl-[acyl-carrier-protein] synthase (COG0304; EC 2.3.1.41): H9L17_RS04380 (WP_187571141.1, 412 aa), H9L17_RS14545 (WP_187570133.1, 402 aa)
- PaaJ, Acetyl-CoA acetyltransferase (COG0183; EC 2.3.1.9): H9L17_RS01280 (WP_187570589.1, 400 aa), H9L17_RS07740 (WP_187571744.1, 425 aa), H9L17_RS14955 (WP_187570206.1, 391 aa)
- FadB, 3-hydroxyacyl-CoA dehydrogenase (COG1250; EC 1.1.1.35): H9L17_RS01275 (WP_187570588.1, 789 aa), H9L17_RS04315 (WP_187571129.1, 688 aa)
- CaiD, Enoyl-CoA hydratase/carnithine racemase (COG1024; EC 4.2.1.17;EC 4.2.1.149): H9L17_RS00260 (WP_187570429.1, 298 aa), H9L17_RS01275 (WP_187570588.1, 789 aa), H9L17_RS04315 (WP_187571129.1, 688 aa), H9L17_RS13815 (WP_187569994.1, 260 aa), H9L17_RS13850 (WP_187569999.1, 252 aa), H9L17_RS14860 (WP_187570187.1, 266 aa), H9L17_RS15050 (WP_187570225.1, 388 aa), H9L17_RS15055 (WP_187570226.1, 265 aa)
- CaiA, Acyl-CoA dehydrogenase (COG1960; EC 1.3.99.-): H9L17_RS00100 (WP_246455116.1, 382 aa), H9L17_RS02250 (WP_187570758.1, 387 aa), H9L17_RS05360 (WP_187571312.1, 825 aa), H9L17_RS08660 (WP_187569075.1, 549 aa), H9L17_RS13320 (WP_187569907.1, 597 aa), H9L17_RS15060 (WP_187571995.1, 388 aa), H9L17_RS15415 (WP_187570289.1, 385 aa)
- AcpP, Acyl carrier protein (COG0236): H9L17_RS04385 (WP_028838444.1, 79 aa)

Pathway or system: Fatty acids biosynthesis.
